1-deoxy-D-xylulose 5-phosphate biosynthesis in Pseudomonas linyingensis

Class: Metabolic intermediate biosynthesis. Proteins placed by automatic annotation (unreviewed entries).

Sub-pathway: 1-deoxy-D-xylulose 5-phosphate from D-glyceraldehyde 3-phosphate and pyruvate
Step 1 of 1: 1-deoxy-D-xylulose-5-phosphate synthase (EC 2.2.1.7). Genes: dxs (SAMN05216201_10261, A0A1H6TDB4)
  D-glyceraldehyde 3-phosphate + pyruvate + H(+) = 1-deoxy-D-xylulose 5-phosphate + CO2 [RHEA:12605]
